RAB40AL: predicted functional interactions
Reactome functional interaction network. Organism: Homo sapiens.

- RAB40AL has a predicted functional interaction (classifier score) with ELOC (0.93), RAB40A (0.96), RAB40B (0.96), RAB40C (0.98).